EMBL GEMs Roseibaca calidilacus HL 91: Valine, leucine and isoleucine degradation
Organism: Roseibaca calidilacus HL 91
4 reactions and 2 genes.
The model file names no subsystems; reactions are grouped by the subsystem or pathway that their identifiers have in BiGG, VMH, KEGG or MetaCyc, so a group may be only a fragment of its pathway.

1. 2 Methylprop 2 enoyl CoA  2 Methylbut 2 enoyl CoA (ECOAH9ir), EC 4.2.1.17
   H2O + Trans-2-Methylbut-2-enoyl-CoA <-> (S)-3-Hydroxy-2-methylbutyryl-CoA  (cytosol)
   Genes: WP_072247348.1

2. 3 hydroxyacyl CoA dehydrogenase  2 Methylacetoacetyl CoA (HACD9), EC 1.1.1.35
   NAD+ + (S)-3-Hydroxy-2-methylbutyryl-CoA <-> H+ + NADH + 2-Methyl-3-acetoacetyl-CoA  (cytosol)

3. 2-Methylacetyl-CoA thiolase (MACCOAT), EC 2.3.1.9
   CoA + 2-Methyl-3-acetoacetyl-CoA -> Acetyl-CoA + Propanoyl-CoA  (cytosol)
   Genes: WP_072247106.1

4. 2-oxoisovalerate dehydrogenase (acylating; 3-methyl-2-oxopentanoate) (OIVD3), EC 1.2.1.25
   (S)-3-Methyl-2-oxopentanoate + CoA + NAD+ -> CO2 + NADH + 2-Methylbutanoyl-CoA  (cytosol)